Phosphatidylglycerol biosynthesis in Ehrlichia chaffeensis str. Arkansas

Class: Phospholipid metabolism. Proteins placed by automatic annotation (unreviewed entries).

Sub-pathway: phosphatidylglycerol from CDP-diacylglycerol
Step 2 of 2: phosphatidylglycerophosphatase (EC 3.1.3.27). Genes: pgpA (ECH_0905, Q2GFT6)
  a 1,2-diacyl-sn-glycero-3-phospho-(1'-sn-glycero-3'-phosphate) + H2O = a 1,2-diacyl-sn-glycero-3-phospho-(1'-sn-glycerol) + phosphate [RHEA:33751]
